# Skp1
Organism: Mus musculus (translated from human by orthology)
Modification: ubiquitination
Protein name: S-phase kinase-associated protein 1

Substrates and sites (the sources may list a subunit or partner of the modifying enzyme):
Dek: Lys336 [SIGNOR; PMID 25278611]; Lys349 [SIGNOR; PMID 25278611]
Nhej1: Thr181 [SIGNOR; PMID 25661488]
Rad51: Lys58 [SIGNOR; PMID 25585578]; Lys64 [SIGNOR; PMID 25585578]